MapMan bin: Protein translocation > mitochondrion > inner mitochondrion membrane TIM translocation system > component Pam16
Species: Utricularia gibba
Database: MapMan bin assignment (PLAZA 5.0)
Identifier: 23.2.3.1
Parent bin: Protein translocation > mitochondrion > inner mitochondrion membrane TIM translocation system

Genes assigned to this bin (1):
- unitig_747.g21319
